A KEGG organism pathway
Organism: Lutibacter profundi (Prokaryotes > Bacteria > Bacteroidota > Lutibacter)
Derived from the reference map by orthology, which does not show that the pathway is active here.

[Reactions]
- Acetyl-CoA <=> Acetoacetyl-CoA. 2 Acetyl-CoA <=> CoA + Acetoacetyl-CoA (R00238, EC 2.3.1.9). Catalysed by acetyl-CoA C-acetyltransferase: Lupro_00255.
- (S)-3-Hydroxy-3-methylglutaryl-CoA => Acetoacetate + Acetyl-CoA. (S)-3-Hydroxy-3-methylglutaryl-CoA <=> Acetyl-CoA + Acetoacetate (R01360, EC 4.1.3.4). Catalysed by hydroxymethylglutaryl-CoA lyase: Lupro_02400.
- Succinate <=> Fumarate. Quinone + Succinate <=> Hydroquinone + Fumarate (R02164, EC 1.3.5.1). Catalysed by succinate dehydrogenase flavoprotein subunit: sdhA (Lupro_09480), sdhA (Lupro_09495); succinate dehydrogenase iron-sulfur subunit: Lupro_09475, Lupro_09500; succinate dehydrogenase cytochrome b subunit: Lupro_09485, Lupro_09490.
- Pyruvate => (S)-2-Acetolactate. (S)-2-Acetolactate + CO2 <=> 2 Pyruvate (R00226, EC 2.2.1.6). Catalysed by acetolactate synthase I/II/III large subunit: Lupro_05435, Lupro_10845; acetolactate synthase I/III small subunit: Lupro_10850.
- Pyruvate => Acetyl-CoA. 2 Reduced ferredoxin + Acetyl-CoA + CO2 + 2 H+ <=> 2 Oxidized ferredoxin + Pyruvate + CoA (R01196, EC 1.2.7.1, 1.2.7.11). Catalysed by 2-oxoglutarate/2-oxoacid ferredoxin oxidoreductase subunit alpha: Lupro_04520, Lupro_10540; 2-oxoglutarate/2-oxoacid ferredoxin oxidoreductase subunit beta: Lupro_04525, Lupro_09980, Lupro_10545; pyruvate-ferredoxin/flavodoxin oxidoreductase: Lupro_00440.
- Crotonoyl-CoA <=> (S)-3-Hydroxybutanoyl-CoA. (S)-3-Hydroxybutanoyl-CoA <=> Crotonoyl-CoA + H2O (R03026, EC 4.2.1.150). Catalysed by short-chain-enoyl-CoA hydratase: Lupro_07545.
- (S)-3-Hydroxybutanoyl-CoA <=> Acetoacetyl-CoA. (S)-3-Hydroxybutanoyl-CoA + NAD+ <=> Acetoacetyl-CoA + NADH + H+ (R01975, EC 1.1.1.35). Catalysed by 3-hydroxyacyl-CoA dehydrogenase: Lupro_12865.
- (S)-3-Hydroxybutanoyl-CoA <=> Acetoacetyl-CoA. (S)-3-Hydroxybutanoyl-CoA + NADP+ <=> Acetoacetyl-CoA + NADPH + H+ (R01976, EC 1.1.1.157). Catalysed by 3-hydroxybutyryl-CoA dehydrogenase: Lupro_01225.

Name of this pathway: Butanoate metabolism - Lutibacter profundi
KEGG pathway lut00650
Class: Metabolism > Carbohydrate metabolism
